Other types of O-glycan biosynthesis - Mycolicibacterium holsaticum
KEGG pathway mhol00514
Organism: Mycolicibacterium holsaticum (Prokaryotes > Bacteria > Actinomycetota > Mycolicibacterium)
Genes are placed on KEGG's reference pathway by orthology. The organism may not use every step.
Only part of this genome's gene assignments is listed here.
Class: Metabolism > Glycan biosynthesis and metabolism

[Reactions]
- Dolichyl phosphate D-mannose + [Protein]-L-serine <=> Dolichyl phosphate + G13027 (R07620, EC 2.4.1.109). Catalysed by dolichyl-phosphate-mannose-protein mannosyltransferase: K3U96_05265.
